A KEGG organism pathway
Organism: Methanothermobacter tenebrarum (Prokaryotes > Archaea > Methanobacteriota > Methanothermobacter)
Derived from the reference map by orthology, which does not show that the pathway is active here.

## Reactions
di-trans,poly-cis-Undecaprenyl diphosphate => di-trans,poly-cis-Undecaprenyl phosphate. di-trans,poly-cis-Undecaprenyl diphosphate + H2O <=> di-trans,poly-cis-Undecaprenyl phosphate + Orthophosphate (R05627, EC 3.6.1.27). Catalysed by undecaprenyl-diphosphatase: uppP2 (MTTB_00130).

The pathway described above: Teichoic acid biosynthesis - Methanothermobacter tenebrarum
KEGG pathway mtee00552
Class: Metabolism > Glycan biosynthesis and metabolism

Teichoic acids (TAs) are a class of cell surface glycopolymers found in the cell wall of Gram-positive bacteria. They are anionic polymers consisting of glycerol phosphate (GroP) or ribitol phosphate (RboP) repeat units linked by phosphodiester bonds. There are two types of teichoic acids: wall teichoic acid (WTA), which is attached to peptidoglycan by a disaccharide linkage unit, and lipoteichoic acid (LTA), which is attached to the plasma membrane by the Glc-DAG anchor. The repat units of both WTA and LTA may further be modified by glycosyl residues and/or D-alanine esters, generating structural variations.
